1,3-β-D-glucan biosynthesis

Organism: Panicum hallii
Source: PhalliiCyc enzyme list, placed on PMN pathways by enzyme name (computationally predicted pathway/genome database)

Identifier: PWY-6773
Synonyms: callose biosynthesis
Pathway class: Polysaccharide Biosynthesis
Evidence in the reference record: computational

Summary (from the reference record of this pathway):
Cell walls of higher plants contain callose, which is a linear homopolysaccharide made up a 1,3-β-D-glucan with β-1,6 branches. Callose plays an important role in many processes associated with plant development and in response to environmental stimuli in the form of abiotic and biotic stresses. Callose is also a transitory component of cell plate involved in the formation of new walls during cell division. It is a structural component of plasmodesmatal canals, and is also found in developing cell walls of fibre cells and cotton seed hairs [PMID 19410266]. The source for the sugar units for callose biosynthesis is UDP-D-glucose, and the main enzyme in callose biosynthesis is callose synthase. The molecular mechanism underlying callose biosynthesis is still poorly understood. Molecular studies have revealed a set of genes in Arabidopsis genome that catalyze and degrade callose [PMID 19286936]. 12 glucan synthase like (GSL) genes appear to be involved in male gametogenesis in Arabidopsis [PMID 18315544]. Two genes, GSL1 and GSL5, are also known to play a role in pollen development and fertility [PMID 16021399]. Callose is degraded by β-1,3-glucanases [PMID 11785931]. See [PMID 19816126] for a review.

Reaction steps:
1. UDP-α-D-glucose + a 1,3-β-D-glucan => a 1,3-β-D-glucan + UDP (EC 2.4.1.34; 13-BETA-GLUCAN-SYNTHASE-RXN)
   enzyme: callose synthase, encoded by Pahal.5G155400, Pahal.5G211600, Pahal.5G296000, Pahal.5G296500, Pahal.1G461700, Pahal.4G005100, Pahal.9G583100, Pahal.9G621700, Pahal.9G629300, Pahal.1G104900, Pahal.4G302800, Pahal.9G345000

Genes (12): Pahal.5G155400, Pahal.5G211600, Pahal.5G296000, Pahal.5G296500, Pahal.1G461700, Pahal.4G005100, Pahal.9G583100, Pahal.9G621700, Pahal.9G629300, Pahal.1G104900, Pahal.4G302800, Pahal.9G345000
